Organism: Amborella trichopoda
Source: MapMan bin assignment (PLAZA 5.0)

Movement (5):
ATR0568G138, ATR0174G001, ATR0753G046, ATR0564G220, ATR0564G324

Tobamovirus multiplication (8):
ATR0605G037, ATR0752G062, ATR0618G238, ATR0049G063, ATR1153G098, ATR0049G078, ATR0782G110, ATR0753G156

Infection (3):
ATR0043G023 ATR0043G036 ATR0733G229

MapMan bin: External stimuli response > virus
Identifier: 26.11
Parent bin: External stimuli response
Child terms with annotated genes: External stimuli response > virus > virus movement (5); External stimuli response > virus > tobamovirus multiplication (8); External stimuli response > virus > virus infection (3)
